Protein biosynthesis > ribosome biogenesis > small ribosomal subunit (SSU) > SSU proteome > component RPS25
Lactuca sativa, MapMan bin assignment (PLAZA 5.0)

Identifier: 17.1.3.1.26
Parent bin: Protein biosynthesis > ribosome biogenesis > small ribosomal subunit (SSU) > SSU proteome

Genes assigned to this bin (5):
- Lsat_1_v5_gn_9_108360
- Lsat_1_v5_gn_8_24221
- Lsat_1_v5_gn_5_119301
- Lsat_1_v5_gn_2_104400
- Lsat_1_v5_gn_0_8021
